MapMan bin: External stimuli response > pathogen > defense mechanisms > systemic acquired resistance (SAR) > regulatory protein (NPR1)
Species: Schrenkiella parvula
Database: MapMan bin assignment (PLAZA 5.0)
Identifier: 26.9.3.1.1
Parent bin: External stimuli response > pathogen > defense mechanisms > systemic acquired resistance (SAR)

Genes assigned to this bin (2):
- Sp2g00470
- Sp7g24140
